A KEGG organism pathway
Organism: Staphylococcus carnosus subsp. carnosus (Prokaryotes > Bacteria > Bacilli > Staphylococcus)
Derived from the reference map by orthology, which does not show that the pathway is active here.

Interactions and regulation (reference wiring, genes placed by orthology)
- Polymyxin B (INN) activates SCA_0303 [graS].
- SCA_0303 [graS] activates SCA_0302 [graR].
- SCA_0302 [graR] induces expression of dltA, dltB, dltC, dltD, fmtC, SCA_0304 [vraF] and SCA_0305 [vraG].
- dltD binds dltB.
- SCA_0305 [vraG] binds SCA_0304 [vraF].
- dltC binds D-Alanine.

Genes
- SCA_1243: conserved hypothetical protein [K01448; EC 3.5.1.28]
- SCA_1334: conserved hypothetical protein [K04771; EC 3.4.21.107]
- SCA_0625: putative protease [K04771; EC 3.4.21.107]
- SCA_0303: putative two-component sensor histidine kinase [K19077; EC 2.7.13.3]
- SCA_0302: putative response regulator protein [K19078]
- dltA (SCA_0534): D-alanine-D-alanyl carrier protein ligase [K03367; EC 6.1.1.13]
- dltB (SCA_0535): DltB membrane protein [K03739]
- dltC (SCA_0536): D-alanyl carrier protein [K14188; EC 6.1.1.13]
- dltD (SCA_0537): poly D-alanine transfer protein [K03740]
- fmtC (SCA_1002): oxacillin resistance-related FmtC protein [K14205; EC 2.3.2.3]
- SCA_0304: putative ABC transporter ATP-binding protein [K19079]
- SCA_0305: putative ABC transporter permease [K19080]

The pathway described above: Cationic antimicrobial peptide (CAMP) resistance - Staphylococcus carnosus subsp. carnosus
KEGG pathway sca01503
Class: Human Diseases > Drug resistance: antimicrobial

Cationic antimicrobial peptides (CAMPs) play an important role in host defense against microbial infection and are key components of the innate immune response. These are found among all classes of life ranging from prokaryotes to humans. In addition to the natural peptides, thousands of synthetic variants have been produced. CAMPs weaken the integrity of the bacterial inner and outer membranes and subsequently kill bacterial cells. On the other hand, bacteria have developed a number of mechanisms against CAMPs. These resistance mechanisms include decreased affinity to CAMPs by substitution of anionic cell surface constituents with cationic molecules; biosynthesis and crosslinking of cell envelope components; external trapping mechanisms that bind or neutralize the CAMPs by direct secretion of proteins, or the release of CAMPs binding molecules from the host cell surface; membrane efflux pumps; and production of peptidases.

Modules complete in this genome
- Cationic antimicrobial peptide (CAMP) resistance, dltABCD operon (M00725)
- Cationic antimicrobial peptide (CAMP) resistance, lysyl-phosphatidylglycerol (L-PG) synthase MprF (M00726)
- Cationic antimicrobial peptide (CAMP) resistance, VraFG transporter (M00730)
